A KEGG organism pathway
Organism: Clostridium estertheticum (Prokaryotes > Bacteria > Clostridia > Clostridium)
The steps and any description are KEGG's general ones. This genome's genes are matched to them by orthology.

[Reaction sequence 1 (genes listed for only part of it)]
(1) GTP => 2,5-Diamino-6-(5-phospho-D-ribosylamino)pyrimidin-4(3H)-one. GTP + 4 H2O <=> Formate + 2,5-Diamino-6-(5-phospho-D-ribosylamino)pyrimidin-4(3H)-one + 2 Orthophosphate (R00425, EC 3.5.4.25). Catalysed by 3,4-dihydroxy 2-butanone 4-phosphate synthase / GTP cyclohydrolase II: A7L45_17870.
(2) 2,5-Diamino-6-(5-phospho-D-ribosylamino)pyrimidin-4(3H)-one => 5-Amino-6-(5'-phosphoribosylamino)uracil. 2,5-Diamino-6-(5-phospho-D-ribosylamino)pyrimidin-4(3H)-one + H2O <=> 5-Amino-6-(5'-phosphoribosylamino)uracil + Ammonia (R03459, EC 3.5.4.26). Catalysed by diaminohydroxyphosphoribosylaminopyrimidine deaminase / 5-amino-6-(5-phosphoribosylamino)uracil reductase: A7L45_17880.
(3) 5-Amino-6-(5'-phosphoribosylamino)uracil => 5-Amino-6-(5'-phospho-D-ribitylamino)uracil. 5-Amino-6-(5'-phospho-D-ribitylamino)uracil + NADP+ <=> 5-Amino-6-(5'-phosphoribosylamino)uracil + NADPH + H+ (R03458, EC 1.1.1.193). Catalysed by diaminohydroxyphosphoribosylaminopyrimidine deaminase / 5-amino-6-(5-phosphoribosylamino)uracil reductase: A7L45_17880.
(4) 5-Amino-6-(5'-phospho-D-ribitylamino)uracil => 5-Amino-6-(1-D-ribitylamino)uracil. Reaction R07280. No gene is listed for this step.
(5) New starting compound: D-Ribulose 5-phosphate => L-3,4-Dihydroxybutan-2-one 4-phosphate. D-Ribulose 5-phosphate <=> L-3,4-Dihydroxybutan-2-one 4-phosphate + Formate (R07281, EC 4.1.99.12). Catalysed by 3,4-dihydroxy 2-butanone 4-phosphate synthase / GTP cyclohydrolase II: A7L45_17870.
(6) 5-Amino-6-(1-D-ribitylamino)uracil + L-3,4-Dihydroxybutan-2-one 4-phosphate => 6,7-Dimethyl-8-(D-ribityl)lumazine. 5-Amino-6-(1-D-ribitylamino)uracil + L-3,4-Dihydroxybutan-2-one 4-phosphate <=> 6,7-Dimethyl-8-(D-ribityl)lumazine + 2 H2O + Orthophosphate (R04457, EC 2.5.1.78). Catalysed by 6,7-dimethyl-8-ribityllumazine synthase: A7L45_17865.
(7) 6,7-Dimethyl-8-(D-ribityl)lumazine => Riboflavin. 2 6,7-Dimethyl-8-(D-ribityl)lumazine <=> Riboflavin + 5-Amino-6-(1-D-ribitylamino)uracil (R00066, EC 2.5.1.9). Catalysed by riboflavin synthase: A7L45_17875.
(8) Riboflavin => FMN. ATP + Riboflavin <=> ADP + FMN (R00549, EC 2.7.1.26). Catalysed by riboflavin kinase / FMN adenylyltransferase: A7L45_12945.
(9) FMN => FAD. ATP + FMN <=> Diphosphate + FAD (R00161, EC 2.7.7.2). Catalysed by riboflavin kinase / FMN adenylyltransferase: A7L45_12945.

[Further reactions]
* FMN => Reduced FMN. Reduced FMN + NAD+ <=> FMN + NADH + H+ (R05705, EC 1.5.1.39). Catalysed by FMN reductase [NAD(P)H]: A7L45_20090.
* FMN => Reduced FMN. Reduced FMN + NADP+ <=> FMN + NADPH + H+ (R05706, EC 1.5.1.38, 1.5.1.39). Catalysed by FMN reductase (NADPH): A7L45_16650; FMN reductase [NAD(P)H]: A7L45_20090.
* Dimethylallyl diphosphate => Dimethylallyl phosphate. Dimethylallyl diphosphate + H2O <=> Dimethylallyl phosphate + Orthophosphate (R12896, EC 3.6.1.-). Catalysed by ADP-ribose diphosphatase: A7L45_06465.
* Prenol => Dimethylallyl phosphate. Prenol + ATP <=> Dimethylallyl phosphate + ADP (R12897, EC 2.7.1.-). Catalysed by hydroxyethylthiazole kinase: A7L45_06625.

Name of this pathway: Riboflavin metabolism - Clostridium estertheticum
KEGG pathway ceu00740
Class: Metabolism > Metabolism of cofactors and vitamins
